Organism: Dimorphilus gyrociliatus. Proteins placed by automatic annotation (unreviewed entries).

Member: protein xylosyltransferase (EC 2.4.2.26). Genes: DGYR_LOCUS7359 (A0A7I8VS24)
  L-seryl-[protein] + UDP-alpha-D-xylose = 3-O-(beta-D-xylosyl)-L-seryl-[protein] + UDP + H(+) [RHEA:50192]

Pathway: chondroitin sulfate biosynthesis (glycan metabolism) in Dimorphilus gyrociliatus.
